Plantibacter_sp__Leaf1_SEED_model (roschlec/phdproject): Fatty acid elongation
Organism: Plantibacter sp. Leaf1
18 reactions and 9 genes.
The model file names no subsystems; reactions are grouped by the subsystem or pathway that their identifiers have in BiGG, VMH, KEGG or MetaCyc, so a group may be only a fragment of its pathway.

1. (S)-3-Hydroxyhexadecanoyl-CoA:NAD+ oxidoreductase, EC 1.1.1.211, 1.1.1.35
   NAD + (S)-3-Hydroxyhexadecanoyl-CoA <-> NADH + H+ + 3-Oxopalmitoyl-CoA  (cytosol_0)
   Genes: (unknown gene and (fig|1735669.4.peg.1573 or fig|1735669.4.peg.176 or fig|1735669.4.peg.3545)) or (fig|1735669.4.peg.1573 or fig|1735669.4.peg.3545 or fig|1735669.4.peg.176)

2. myristoyl-CoA:acetylCoA C-myristoyltransferase, EC 2.3.1.155, 2.3.1.16
   Acetyl-CoA + Myristoyl-CoA <-> CoA + 3-Oxopalmitoyl-CoA  (cytosol_0)
   Genes: fig|1735669.4.peg.3546 or fig|1735669.4.peg.738 or fig|1735669.4.peg.994 or fig|1735669.4.peg.1572

3. Hexanoyl-CoA:acetyl-CoA C-acyltransferase, EC 2.3.1.16
   Acetyl-CoA + Hexanoyl-CoA <-> CoA + 3-Oxooctanoyl-CoA  (cytosol_0)
   Genes: fig|1735669.4.peg.994 or fig|1735669.4.peg.1572 or fig|1735669.4.peg.738 or fig|1735669.4.peg.3546

4. (S)-Hydroxyoctanoyl-CoA:NAD+ oxidoreductase, EC 1.1.1.211, 1.1.1.35
   NAD + (S)-Hydroxyoctanoyl-CoA <-> NADH + H+ + 3-Oxooctanoyl-CoA  (cytosol_0)
   Genes: (unknown gene and (fig|1735669.4.peg.176 or fig|1735669.4.peg.3545 or fig|1735669.4.peg.1573)) or (fig|1735669.4.peg.1573 or fig|1735669.4.peg.3545 or fig|1735669.4.peg.176)

5. (S)-Hydroxydecanoyl-CoA hydro-lyase, EC 4.2.1.17, 4.2.1.74
   (S)-Hydroxydecanoyl-CoA <-> H2O + (2E)-Decenoyl-CoA  (cytosol_0)
   Genes: fig|1735669.4.peg.3544 or fig|1735669.4.peg.1573 or fig|1735669.4.peg.1294

6. (S)-3-Hydroxydodecanoyl-CoA hydro-lyase, EC 4.2.1.17, 4.2.1.74
   (S)-3-Hydroxydodecanoyl-CoA <-> H2O + (2E)-Dodecenoyl-CoA  (cytosol_0)
   Genes: fig|1735669.4.peg.1294 or fig|1735669.4.peg.1573 or fig|1735669.4.peg.3544

7. (S)-3-Hydroxytetradecanoyl-CoA:NAD+ oxidoreductase, EC 1.1.1.211, 1.1.1.35
   NAD + (S)-3-Hydroxytetradecanoyl-CoA <-> NADH + H+ + 3-Oxotetradecanoyl-CoA  (cytosol_0)
   Genes: (unknown gene and (fig|1735669.4.peg.1573 or fig|1735669.4.peg.3545 or fig|1735669.4.peg.176)) or (fig|1735669.4.peg.176 or fig|1735669.4.peg.3545 or fig|1735669.4.peg.1573)

8. Lauroyl-CoA:acetyl-CoA C-acyltransferase, EC 2.3.1.16
   Acetyl-CoA + Lauroyl-CoA <-> CoA + 3-Oxotetradecanoyl-CoA  (cytosol_0)
   Genes: fig|1735669.4.peg.3546 or fig|1735669.4.peg.738 or fig|1735669.4.peg.1572 or fig|1735669.4.peg.994

9. (S)-3-Hydroxyhexadecanoyl-CoA hydro-lyase, EC 4.2.1.17, 4.2.1.74
   (S)-3-Hydroxyhexadecanoyl-CoA <-> H2O + (2E)-Hexadecenoyl-CoA  (cytosol_0)
   Genes: fig|1735669.4.peg.3544 or fig|1735669.4.peg.1573 or fig|1735669.4.peg.1294

10. (S)-Hydroxydecanoyl-CoA:NAD+ oxidoreductase, EC 1.1.1.211, 1.1.1.35
   NAD + (S)-Hydroxydecanoyl-CoA <-> NADH + H+ + 3-Oxodecanoyl-CoA  (cytosol_0)
   Genes: ((fig|1735669.4.peg.1573 or fig|1735669.4.peg.3545 or fig|1735669.4.peg.176) and unknown gene) or (fig|1735669.4.peg.3545 or fig|1735669.4.peg.176 or fig|1735669.4.peg.1573)

11. Octanoyl-CoA:acetyl-CoA C-acyltransferase, EC 2.3.1.16
   Acetyl-CoA + Octanoyl-CoA <-> CoA + 3-Oxodecanoyl-CoA  (cytosol_0)
   Genes: fig|1735669.4.peg.738 or fig|1735669.4.peg.3546 or fig|1735669.4.peg.1572 or fig|1735669.4.peg.994

12. (S)-Hydroxyoctanoyl-CoA hydro-lyase, EC 4.2.1.17, 4.2.1.74
   (S)-Hydroxyoctanoyl-CoA <-> H2O + (2E)-Octenoyl-CoA  (cytosol_0)
   Genes: fig|1735669.4.peg.1294 or fig|1735669.4.peg.1573 or fig|1735669.4.peg.3544

13. Decanoyl-CoA:acetyl-CoA C-acyltransferase, EC 2.3.1.16
   Acetyl-CoA + Decanoyl-CoA <-> CoA + 3-Oxododecanoyl-CoA  (cytosol_0)
   Genes: fig|1735669.4.peg.738 or fig|1735669.4.peg.3546 or fig|1735669.4.peg.1572 or fig|1735669.4.peg.994

14. (S)-3-Hydroxydodecanoyl-CoA:NAD+ oxidoreductase, EC 1.1.1.211, 1.1.1.35
   NAD + (S)-3-Hydroxydodecanoyl-CoA <-> NADH + H+ + 3-Oxododecanoyl-CoA  (cytosol_0)
   Genes: (unknown gene and (fig|1735669.4.peg.1573 or fig|1735669.4.peg.176 or fig|1735669.4.peg.3545)) or (fig|1735669.4.peg.1573 or fig|1735669.4.peg.3545 or fig|1735669.4.peg.176)

15. (3S)-3-Hydroxyacyl-CoA:NAD+ oxidoreductase, EC 1.1.1.-, 1.1.1.211, 1.1.1.35
   NAD + (S)-3-Hydroxyacyl-CoA <-> NADH + H+ + 3-Oxoacyl-CoA  (cytosol_0)
   Genes: fig|1735669.4.peg.1573 or fig|1735669.4.peg.176 or fig|1735669.4.peg.3545

16. (S)-Hydroxyhexanoyl-CoA:NAD+ oxidoreductase, EC 1.1.1.211, 1.1.1.35
   NAD + (S)-Hydroxyhexanoyl-CoA <-> NADH + H+ + 3-Oxohexanoyl-CoA  (cytosol_0)
   Genes: (unknown gene and (fig|1735669.4.peg.176 or fig|1735669.4.peg.3545 or fig|1735669.4.peg.1573)) or (fig|1735669.4.peg.176 or fig|1735669.4.peg.3545 or fig|1735669.4.peg.1573)

17. butanoyl CoA acetyl CoA C butanoyltransferase, EC 2.3.1.16, 2.3.1.9
   Acetyl-CoA + Butyryl-CoA <-> CoA + 3-Oxohexanoyl-CoA  (cytosol_0)
   Genes: (fig|1735669.4.peg.994 or fig|1735669.4.peg.1572 or fig|1735669.4.peg.738 or fig|1735669.4.peg.3546) or (fig|1735669.4.peg.738 or fig|1735669.4.peg.3546 or fig|1735669.4.peg.994)

18. (S)-3-Hydroxytetradecanoyl-CoA hydro-lyase, EC 4.2.1.17, 4.2.1.74
   (S)-3-Hydroxytetradecanoyl-CoA <-> H2O + (2E)-Tetradecenoyl-CoA  (cytosol_0)
   Genes: fig|1735669.4.peg.1294 or fig|1735669.4.peg.3544 or fig|1735669.4.peg.1573

Genes: fig|1735669.4.peg.1573, fig|1735669.4.peg.176, fig|1735669.4.peg.3545, fig|1735669.4.peg.994, fig|1735669.4.peg.1572, fig|1735669.4.peg.738, fig|1735669.4.peg.3546, fig|1735669.4.peg.3544, fig|1735669.4.peg.1294